Organism: Sus scrofa

Ligands in cell-cell communication lists:
1. TAFA1: listed by ConnectomeDB2025; inferred from the human pair; PMID 29799787

Receptor: GPR160